Organism: Prosthecomicrobium pneumaticum. Proteins placed by automatic annotation (unreviewed entries).

Sub-pathway: L-cysteine from L-serine
Step 1 of 2: serine O-acetyltransferase (EC 2.3.1.30). Genes: GGQ63_003504 (A0A7W9L3C5)
  L-serine + acetyl-CoA = O-acetyl-L-serine + CoA [RHEA:24560]

Pathway: L-cysteine biosynthesis (amino-acid biosynthesis) in Prosthecomicrobium pneumaticum.
